Pathway: RNA polymerase - Niabella insulamsoli
KEGG pathway nij03020
Organism: Niabella insulamsoli (Prokaryotes > Bacteria > Bacteroidota > Niabella)
Genes are placed on KEGG's reference pathway by orthology. The organism may not use every step.
Only part of this genome's gene assignments is listed here.
Class: Genetic Information Processing > Transcription

Genes:
  rpoB (ABDK00_002895): DNA-directed RNA polymerase subunit beta [K03043; EC 2.7.7.6]
  rpoC (ABDK00_002900): DNA-directed RNA polymerase subunit beta' [K03046; EC 2.7.7.6]
